Pathway: Flagellar assembly - Streptomyces yangpuensis
KEGG pathway syan02040
Organism: Streptomyces yangpuensis (Prokaryotes > Bacteria > Actinomycetota > Streptomyces)
Genes are placed on KEGG's reference pathway by orthology. The organism may not use every step.
Class: Cellular Processes > Cell motility

Genes:
- NRK68_11180: RNA polymerase sigma factor [K03086]
- NRK68_25660: RNA polymerase sigma factor [K03086]
- NRK68_28235: RNA polymerase sigma factor [K03086]
- whiG (NRK68_24825): RNA polymerase sigma factor WhiG [K02405]
